One subsystem of EMBL GEMs Acetobacter pasteurianus subsp ascendens LMG 1590, a genome-scale metabolic model of Acetobacter pasteurianus subsp ascendens LMG 1590: 13 reactions and 4 genes.
The model file names no subsystems; reactions are grouped by the subsystem or pathway that their identifiers have in BiGG, VMH, KEGG or MetaCyc, so a group may be only a fragment of its pathway.

1. 3,4DHBZt2
   3,4-Dihydroxybenzoate [extracellular space] ⇌ 3,4-Dihydroxybenzoate [periplasm]

2. Arsenate transporter (extracellular to periplasm)
   Arsenate [extracellular space] ⇌ Arsenate [periplasm]
   Genes: WP_019089103.1

3. Benzoate transport via diffusion (extracellular to periplasm)
   Benzoate [extracellular space] ⇌ Benzoate [periplasm]
   Genes: WP_019089103.1

4. Cromate transport via diffusion (extracellular to periplasm)
   Chromate [extracellular space] ⇌ Chromate [periplasm]
   Genes: WP_019089103.1

5. Fe-enterobactin transport via ton system (extracellular)
   Fe-enterobactin [extracellular space] + H+ [periplasm] → H+ [cytosol] + Fe-enterobactin [periplasm]

6. Guanine transport via diffusion (extracellular to periplasm)
   Guanine [extracellular space] ⇌ Guanine [periplasm]
   Genes: WP_019089103.1

7. KDO(2)-lipid IV A transport via vector (periplasm to extracellular)
   KDO(2)-lipid IV(A) [periplasm] → KDO(2)-lipid IV(A) [extracellular space]

8. Toluene  outer membrane porin transport
   Toluene [extracellular space] ⇌ Toluene [periplasm]
   Genes: WP_019089103.1

9. Vanillate transport via diffusion  extracellular to periplasm
   Vanillate [extracellular space] ⇌ Vanillate [periplasm]

10. Novobiocin transport via diffusion (extracellular to periplasm)
   Novobiocin [extracellular space] ⇌ Novobiocin [periplasm]
   Genes: none (spontaneous)

11. Novobiocin transport via TolC system
   H+ [periplasm] + Novobiocin [periplasm] → H+ [cytosol] + Novobiocin [extracellular space]
   Genes: WP_019090314.1 and WP_070324007.1 and WP_070324008.1

12. Rifampin transport via diffusion (extracellular to periplasm)
   Rifampin [extracellular space] ⇌ Rifampin [periplasm]
   Genes: none (spontaneous)

13. Rifampin transport via TolC system
   H+ [periplasm] + Rifampin [periplasm] → H+ [cytosol] + Rifampin [extracellular space]
   Genes: WP_019090314.1 and WP_070324007.1 and WP_070324008.1

Subsystem: Transport, Outer Membrane